One subsystem of 1433516.3 (emmamglass/ProbioticsAndWomensHealth), a genome-scale metabolic model of Streptococcus chosunensis: 4 reactions and 6 genes.
The model file names no subsystems; reactions are grouped by the subsystem or pathway that their identifiers have in BiGG, VMH, KEGG or MetaCyc, so a group may be only a fragment of its pathway.
Identifiers like achr:C2U31_11105 are KEGG genes, often of other species, which seem to stand in for this genome's matching genes.

1. ATP:propanoate phosphotransferase, EC 2.7.2.1, 2.7.2.15
   Propionate + ATP <=> ADP + Propionyl phosphate  (cytosol)
   Genes: achr:C2U31_11105 or sgw:D7D53_08300

2. PTAALT-RXN, EC 2.3.1.-, 2.3.1.222, 2.3.1.8
   Propionyl-CoA + Phosphate <=> Propionyl phosphate + CoA  (cytosol)
   Genes: sgw:D7D53_03870 or fop:FNB79_15840

3. 2-Hydroxybutyrate:NAD+ oxidoreductase, EC 1.1.1.27
   2-Hydroxybutyrate + NAD <=> NADH + H+ + 2-Oxobutyrate  (cytosol)
   Genes: spn:SP_1220

4. 2-Oxobutanoate formate lyase, EC 2.3.1.-, 2.3.1.54
   CoA + 2-Oxobutyrate <=> Formate + Propionyl-CoA  (cytosol)
   Genes: std:SPPN_02830

Subsystem: Propanoate metabolism